One subsystem of AGORA2 Vitreoscilla massiliensis CSUR P2036, a genome-scale metabolic model of Vitreoscilla massiliensis CSUR P2036, version 2.01: 54 reactions and 28 genes.

1. Adenylate Kinase, EC 2.7.4.3
   AMP + ATP <-> 2 ADP  (cytosol)
   Genes: BN3003_RS11990

2. adenylate kinase (Inorganic triphosphate), EC 2.7.4.3
   AMP + triphosphate(5-) <-> ADP + Diphosphate  (cytosol)
   Genes: BN3003_RS11990

3. ADPribose Diphosphatase, EC 3.6.1.13
   ADPribose + Water -> AMP + 2 proton + alpha-D-Ribose 5-phosphate  (cytosol)
   Genes: BN3003_RS12320

4. Ap4A hydrolase, EC 3.6.1.41
   P(1),P(4)-bis(5-adenosyl) tetraphosphate(4-) + Water -> 2 ADP + 2 proton  (cytosol)
   Genes: BN3003_RS16755

5. 3, 5-Bisphosphate Nucleotidase, EC 3.1.3.7, 3.1.3.97
   Water + adenosine 3,5-bismonophosphate(4-) -> AMP + hydrogenphosphate  (cytosol)

6. Cytidylate Kinase (CMP), EC 2.7.4.14, 2.7.4.25
   ATP + CMP <-> ADP + CDP  (cytosol)
   Genes: BN3003_RS09035

7. Nucleoside-Diphosphate Kinase (ATP:CDP), EC 2.7.4.6
   ATP + CDP <-> ADP + CTP  (cytosol)
   Genes: BN3003_RS09015

8. dCTP deaminase, EC 3.5.4.13
   CTP + Water + proton -> Ammonium + UTP  (cytosol)
   Genes: BN3003_RS17260

9. CTP Synthase (NH3), EC 6.3.4.2
   ATP + Ammonium + UTP -> ADP + CTP + 2 proton + hydrogenphosphate  (cytosol)
   Genes: BN3003_RS06215

10. Nucleoside-Diphosphate Kinase (ATP:UDP), EC 2.7.4.6
   ATP + UDP <-> ADP + UTP  (cytosol)
   Genes: BN3003_RS09015

11. Ribonucleoside-Diphosphate Reductase (CDP), EC 1.17.4.1
   CDP + Reduced thioredoxin -> dCDP + Water + Oxidized thioredoxin  (cytosol)
   Genes: BN3003_RS15520 or BN3003_RS15515

12. Cytidylate Kinase (dCMP), EC 2.7.4.13, 2.7.4.14, 2.7.4.25
   ATP + dCMP <-> ADP + dCDP  (cytosol)
   Genes: BN3003_RS09035

13. Nucleoside-Diphosphate Kinase (ATP:dCDP), EC 2.7.4.6
   ATP + dCDP <-> ADP + dCTP  (cytosol)
   Genes: BN3003_RS09015

14. dCTP deaminase, EC 3.5.4.13
   dCTP + Water + proton -> dUTP + Ammonium  (cytosol)
   Genes: BN3003_RS17260

15. Nucleoside-Diphosphate Kinase (ATP:dUDP), EC 2.7.4.6
   ATP + dUDP <-> ADP + dUTP  (cytosol)
   Genes: BN3003_RS09015

16. Gp4G hydrolase
   P1,P4-Bis(5-guanosyl) tetraphosphate + Water -> 2 GDP + 2 proton  (cytosol)
   Genes: BN3003_RS16755

17. Inosine hydrolase, EC 3.2.2.8
   Water + Inosine -> Hypoxanthine + D-ribose  (cytosol)
   Genes: BN3003_RS16185

18. Nucleoside-Diphosphate Kinase (ATP:GDP), EC 2.7.4.6
   ATP + GDP <-> ADP + GTP  (cytosol)
   Genes: BN3003_RS09015

19. Nucleoside-Diphosphate Kinase (ATP:IDP), EC 2.7.4.6
   ATP + IDP(3-) <-> ADP + ITP(3-)  (cytosol)
   Genes: BN3003_RS09015

20. Nucleoside Triphosphate Pyrophosphorylase (ITP), EC 3.6.1.-, 3.6.1.8, 3.6.1.9
   Water + ITP(3-) -> proton + IMP + Diphosphate  (cytosol)
   Genes: BN3003_RS15655

21. Adenylosuccinate Synthase, EC 6.3.4.4
   L-aspartate + GTP + IMP -> N6-(1,2-Dicarboxyethyl)-AMP + GDP + 2 proton + hydrogenphosphate  (cytosol)
   Genes: BN3003_RS01205

22. IMP Dehydrogenase, EC 1.1.1.205
   Water + IMP + Nicotinamide adenine dinucleotide -> proton + Nicotinamide adenine dinucleotide - reduced + Xanthosine 5-phosphate  (cytosol)
   Genes: BN3003_RS06345

23. GMP Synthase, EC 6.3.5.2
   ATP + L-glutamine + Water + Xanthosine 5-phosphate -> AMP + L-glutamate + GMP + 2 proton + Diphosphate  (cytosol)
   Genes: BN3003_RS13450 or BN3003_RS13450

24. Guanylate Kinase (GMP:ATP), EC 2.7.4.8
   ATP + GMP <-> ADP + GDP  (cytosol)
   Genes: BN3003_RS04065

25. guanylate kinase (GMPdATP), EC 2.7.4.8
   dATP + GMP <-> dADP + GDP  (cytosol)
   Genes: BN3003_RS04065

26. Nucleoside-Diphosphate Kinase (ATP:dADP), EC 2.7.4.6
   ATP + dADP <-> ADP + dATP  (cytosol)
   Genes: BN3003_RS09015

27. ATP:AMP Phosphotransferase Ec:2.7.4.11
   ATP + dAMP(2-) <-> ADP + dADP  (cytosol)
   Genes: BN3003_RS11990

28. 5-Nucleotidase (GMP), EC 3.1.3.5
   GMP + Water -> Guanosine + hydrogenphosphate  (cytosol)
   Genes: BN3003_RS17240 or BN3003_RS07170

29. Guanosine ribohydrolase, EC 3.2.2.1
   Guanosine + Water -> Guanine + D-ribose  (cytosol)
   Genes: BN3003_RS16185

30. 5-Nucleotidase (XMP), EC 3.1.3.5
   Water + Xanthosine 5-phosphate -> hydrogenphosphate + xanthosine  (cytosol)
   Genes: BN3003_RS17240 or BN3003_RS07170

31. Xanthosine hydrolase, EC 3.2.2.8
   Water + xanthosine -> D-ribose + Xanthine  (cytosol)
   Genes: BN3003_RS16185

32. 5-Nucleotidase (AMP), EC 3.1.3.5
   AMP + Water -> Adenosine + hydrogenphosphate  (cytosol)
   Genes: BN3003_RS17240

33. nucleoside-triphosphatase (GTP), EC 3.6.1.15, 3.6.1.5, 3.6.5.1
   GTP + Water -> GDP + proton + hydrogenphosphate  (cytosol)
   Genes: BN3003_RS17950

34. Nucleoside Triphosphate Pyrophosphorylase (dITP), EC 3.6.1.-, 3.6.1.66
   dITP(4-) + Water -> 2-deoxyinosine 5-phosphate(2-) + proton + Diphosphate  (cytosol)
   Genes: BN3003_RS15655

35. Nucleoside Triphosphate Pyrophosphorylase (XTP), EC 3.6.1.19
   Water + XTP -> proton + Diphosphate + Xanthosine 5-phosphate  (cytosol)
   Genes: BN3003_RS15655

36. guanosine-3,5-bis(diphosphate) 3-diphosphatase, EC 3.1.7.2
   Water + Guanosine 3,5-bis(diphosphate) -> GDP + Diphosphate  (cytosol)
   Genes: BN3003_RS04075

37. Ribonucleoside-Diphosphate Reductase (ADP), EC 1.17.4.1
   ADP + Reduced thioredoxin -> dADP + Water + Oxidized thioredoxin  (cytosol)
   Genes: BN3003_RS15520 or BN3003_RS15515

38. Ribonucleoside-Diphosphate Reductase (GDP), EC 1.17.4.1
   GDP + Reduced thioredoxin -> dGDP + Water + Oxidized thioredoxin  (cytosol)
   Genes: BN3003_RS15520 or BN3003_RS15515 or BN3003_RS13070

39. Deoxyguanylate Kinase (dGMP:ATP), EC 2.7.4.12, 2.7.4.13, 2.7.4.8
   ATP + dGMP <-> ADP + dGDP  (cytosol)
   Genes: BN3003_RS04065

40. Nucleoside-Diphosphate Kinase (ATP:dGDP), EC 2.7.4.6
   ATP + dGDP <-> ADP + dGTP  (cytosol)
   Genes: BN3003_RS09015

41. ribonucleoside-diphosphate reductase (GDP) (glutaredoxin)
   GDP + glutaredoxin (reduced) -> dGDP + glutaredoxin (oxidized) + Water  (cytosol)
   Genes: BN3003_RS17710

42. Ribonucleoside-Diphosphate Reductase (UDP), EC 1.17.4.1
   Reduced thioredoxin + UDP -> dUDP + Water + Oxidized thioredoxin  (cytosol)
   Genes: BN3003_RS15520 or BN3003_RS15515

43. ATP:dUMP Phosphotransferase, EC 3.2.1.18
   ATP + dUMP <-> ADP + dUDP  (cytosol)
   Genes: BN3003_RS09415

44. ribonucleoside-diphosphate reductase (UDP) (glutaredoxin)
   glutaredoxin (reduced) + UDP -> dUDP + glutaredoxin (oxidized) + Water  (cytosol)
   Genes: BN3003_RS17710

45. Sulfate Adenylyltransferase, EC 2.7.7.4
   ATP + proton + sulfate -> 5-adenylyl sulfate(2-) + Diphosphate  (cytosol)
   Genes: BN3003_RS10525 or BN3003_RS10520

46. Thymidylate Synthase, EC 2.1.1.45
   dUMP + 5,10-Methylenetetrahydrofolate -> 7,8-Dihydrofolate + dTMP  (cytosol)
   Genes: BN3003_RS17380

47. DTMP Kinase, EC 2.7.4.12, 2.7.4.13, 2.7.4.9
   ATP + dTMP -> ADP + dTDP  (cytosol)
   Genes: BN3003_RS09415

48. Nucleoside-Diphosphate Kinase (ATP:dTDP), EC 2.7.4.6
   ATP + dTDP <-> ADP + dTTP  (cytosol)
   Genes: BN3003_RS09015

49. UMP Kinase, EC 2.7.4.14, 2.7.4.22, 2.7.4.4
   ATP + UMP <-> ADP + UDP  (cytosol)
   Genes: BN3003_RS01590

50. Deoxyadenosine Deaminase, EC 3.5.4.4
   2-deoxyadenosine + Water + proton -> Deoxyinosine + Ammonium  (cytosol)
   Genes: BN3003_RS02830

51. Deoxyadenosine Kinase, EC 2.7.1.145, 2.7.1.74, 2.7.1.76
   ATP + 2-deoxyadenosine -> ADP + dAMP(2-) + proton  (cytosol)
   Genes: BN3003_RS17065 and BN3003_RS17065

52. 5-Nucleotidase (dAMP), EC 3.1.3.5, 3.1.3.89
   dAMP(2-) + Water -> 2-deoxyadenosine + hydrogenphosphate  (cytosol)
   Genes: BN3003_RS17240 or BN3003_RS07170

53. 5-Nucleotidase (dGMP), EC 3.1.3.5, 3.1.3.89
   dGMP + Water -> Deoxyguanosine + hydrogenphosphate  (cytosol)
   Genes: BN3003_RS17240 or BN3003_RS07170

54. ATP:Deoxyguanosine 5-Phosphotransferase, EC 2.7.1.113
   ATP + Deoxyguanosine -> ADP + dGMP + proton  (cytosol)
   Genes: BN3003_RS17065 and BN3003_RS17065

Genes: BN3003_RS11990, BN3003_RS12320, BN3003_RS01205, BN3003_RS16755, BN3003_RS06215, BN3003_RS09035, BN3003_RS02830, BN3003_RS17065, BN3003_RS17260, BN3003_RS04065, BN3003_RS09415, BN3003_RS13450, BN3003_RS16185, BN3003_RS06345, BN3003_RS09015, BN3003_RS17240, BN3003_RS07170, BN3003_RS17950, BN3003_RS15655, BN3003_RS04075, BN3003_RS15520, BN3003_RS15515, BN3003_RS13070, BN3003_RS17710, BN3003_RS10525, BN3003_RS10520, BN3003_RS17380, BN3003_RS01590

Subsystem: Nucleotide interconversion